Organism: Marinomonas aquiplantarum. Proteins placed by automatic annotation (unreviewed entries).

Sub-pathway: (S)-tetrahydrodipicolinate from L-aspartate
Step 1 of 4: aspartate kinase (EC 2.7.2.4). Genes: DFP76_1187 (A0A366CSK5)
  L-aspartate + ATP = 4-phospho-L-aspartate + ADP [RHEA:23776]
Step 2 of 4: aspartate-semialdehyde dehydrogenase (EC 1.2.1.11). Genes: asd (DFP76_105230, A0A366CY41)
  L-aspartate 4-semialdehyde + phosphate + NADP(+) = 4-phospho-L-aspartate + NADPH + H(+) [RHEA:24284]
Step 3 of 4: 4-hydroxy-tetrahydrodipicolinate synthase (EC 4.3.3.7). Genes: dapA (DFP76_106158, A0A366CWX6), dapA (DFP76_105276, A0A366CYB5)
  L-aspartate 4-semialdehyde + pyruvate = (2S,4S)-4-hydroxy-2,3,4,5-tetrahydrodipicolinate + H2O + H(+) [RHEA:34171]
Step 4 of 4: 4-hydroxy-tetrahydrodipicolinate reductase (EC 1.17.1.8). Genes: dapB (DFP76_102372, A0A366D4L2)
  (S)-2,3,4,5-tetrahydrodipicolinate + NADP(+) + H2O = (2S,4S)-4-hydroxy-2,3,4,5-tetrahydrodipicolinate + NADPH + H(+) [RHEA:35331]
  (S)-2,3,4,5-tetrahydrodipicolinate + NAD(+) + H2O = (2S,4S)-4-hydroxy-2,3,4,5-tetrahydrodipicolinate + NADH + H(+) [RHEA:35323]

Sub-pathway: LL-2,6-diaminopimelate from (S)-tetrahydrodipicolinate (succinylase route)
Step 1 of 3: 2,3,4,5-tetrahydropyridine-2,6-dicarboxylate N-succinyltransferase (EC 2.3.1.117). Genes: dapD (DFP76_102442, A0A366D4T7)
  (S)-2,3,4,5-tetrahydrodipicolinate + succinyl-CoA + H2O = (S)-2-succinylamino-6-oxoheptanedioate + CoA [RHEA:17325]
Step 3 of 3: succinyl-diaminopimelate desuccinylase (EC 3.5.1.18). Genes: dapE (DFP76_102439, A0A366D4R9)
  N-succinyl-(2S,6S)-2,6-diaminopimelate + H2O = (2S,6S)-2,6-diaminopimelate + succinate [RHEA:22608]

Sub-pathway: DL-2,6-diaminopimelate from LL-2,6-diaminopimelate
Step 1 of 1: diaminopimelate epimerase (EC 5.1.1.7). Genes: dapF (DFP76_11742, A0A366CUH8), dapF (DFP76_10256, A0A366D552)
  (2S,6S)-2,6-diaminopimelate = meso-2,6-diaminopimelate [RHEA:15393]

Sub-pathway: L-lysine from DL-2,6-diaminopimelate
Step 1 of 1: diaminopimelate decarboxylase (EC 4.1.1.20). Genes: lysA (DFP76_11741, A0A366CV04)
  meso-2,6-diaminopimelate + H(+) = L-lysine + CO2 [RHEA:15101]

Pathway: L-lysine biosynthesis via DAP pathway (amino-acid biosynthesis) in Marinomonas aquiplantarum.
